L-histidine biosynthesis in Leucobacter viscericola

Class: Amino-acid biosynthesis. Proteins placed by automatic annotation (unreviewed entries).

Sub-pathway: L-histidine from 5-phospho-alpha-D-ribose 1-diphosphate
Step 1 of 9: ATP phosphoribosyltransferase (EC 2.4.2.17). Genes: hisG (G7068_15660, A0A6G7XJ23)
  1-(5-phospho-beta-D-ribosyl)-ATP + diphosphate = 5-phospho-alpha-D-ribose 1-diphosphate + ATP [RHEA:18473]
Step 2 of 9: phosphoribosyl-ATP diphosphatase (EC 3.6.1.31). Genes: hisE (G7068_15655, A0A6G7XIT7)
  1-(5-phospho-beta-D-ribosyl)-ATP + H2O = 1-(5-phospho-beta-D-ribosyl)-5'-AMP + diphosphate + H(+) [RHEA:22828]
Step 3 of 9: phosphoribosyl-AMP cyclohydrolase (EC 3.5.4.19); phosphoribosyl-ATP diphosphatase (EC 3.6.1.31). Genes: hisI (G7068_15670, A0A6G7XJD5)
  1-(5-phospho-beta-D-ribosyl)-5'-AMP + H2O = 1-(5-phospho-beta-D-ribosyl)-5-[(5-phospho-beta-D-ribosylamino)methylideneamino]imidazole-4-carboxamide [RHEA:20049]
  1-(5-phospho-beta-D-ribosyl)-ATP + H2O = 1-(5-phospho-beta-D-ribosyl)-5'-AMP + diphosphate + H(+) [RHEA:22828]
Step 4 of 9: 1-(5-phosphoribosyl)-5-[(5-phosphoribosylamino)methylideneamino]imidazole-4-carboxamide isomerase (EC 5.3.1.16). Genes: priA (G7068_03680, A0A6G7XD31)
  1-(5-phospho-beta-D-ribosyl)-5-[(5-phospho-beta-D-ribosylamino)methylideneamino]imidazole-4-carboxamide = 5-[(5-phospho-1-deoxy-D-ribulos-1-ylimino)methylamino]-1-(5-phospho-beta-D-ribosyl)imidazole-4-carboxamide [RHEA:15469]
Step 5 of 9: imidazole glycerol-phosphate synthase (EC 4.3.2.10); glutaminase (EC 3.5.1.2). Genes: hisH (G7068_03685, A0A6G7XCY2)
  5-[(5-phospho-1-deoxy-D-ribulos-1-ylimino)methylamino]-1-(5-phospho-beta-D-ribosyl)imidazole-4-carboxamide + L-glutamine = D-erythro-1-(imidazol-4-yl)glycerol 3-phosphate + 5-amino-1-(5-phospho-beta-D-ribosyl)imidazole-4-carboxamide + L-glutamate + H(+) [RHEA:24793]
  L-glutamine + H2O = L-glutamate + NH4(+) [RHEA:15889]
Step 6 of 9: imidazoleglycerol-phosphate dehydratase (EC 4.2.1.19). Genes: hisB (G7068_03690, A0A6G7XCU4)
  D-erythro-1-(imidazol-4-yl)glycerol 3-phosphate = 3-(imidazol-4-yl)-2-oxopropyl phosphate + H2O [RHEA:11040]
Step 7 of 9: histidinol-phosphate transaminase (EC 2.6.1.9). Genes: hisC (G7068_03705, A0A6G7XD66)
  L-histidinol phosphate + 2-oxoglutarate = 3-(imidazol-4-yl)-2-oxopropyl phosphate + L-glutamate [RHEA:23744]
Step 9 of 9: histidinol dehydrogenase (EC 1.1.1.23). Genes: hisD (G7068_00505, A0A6G7XJR6)
  L-histidinol + 2 NAD(+) + H2O = L-histidine + 2 NADH + 3 H(+) [RHEA:20641]

Not placed at a step:
Other members. Genes: hisD (G7068_07535, A0A6G7XES3)
